1-deoxy-D-xylulose 5-phosphate biosynthesis in Sulfitobacter marinus

Class: Metabolic intermediate biosynthesis. Proteins placed by automatic annotation (unreviewed entries).

Sub-pathway: 1-deoxy-D-xylulose 5-phosphate from D-glyceraldehyde 3-phosphate and pyruvate
Step 1 of 1: 1-deoxy-D-xylulose-5-phosphate synthase (EC 2.2.1.7). Genes: dxs (SAMN04488040_3032, A0A1I6V1X5)
  D-glyceraldehyde 3-phosphate + pyruvate + H(+) = 1-deoxy-D-xylulose 5-phosphate + CO2 [RHEA:12605]
